Organism: Paraburkholderia ginsengisoli. Proteins placed by automatic annotation (unreviewed entries).

Member: L-rhamnose mutarotase (EC 5.1.3.32). Genes: rhaM (I6I06_24285, A0A7T4N627)
  alpha-L-rhamnose = beta-L-rhamnose [RHEA:25584]

Pathway: L-rhamnose metabolism (carbohydrate metabolism) in Paraburkholderia ginsengisoli.
